Vesicle trafficking > exocytic trafficking > Exocyst complex > component EXO84
Hordeum vulgare, MapMan bin assignment (PLAZA 5.0)

Identifier: 22.5.1.8
Parent bin: Vesicle trafficking > exocytic trafficking > Exocyst complex

Genes assigned to this bin (3):
- Horvu_MOREX_5H01G642700
- Horvu_MOREX_2H01G332500
- Horvu_MOREX_2H01G264100
